One subsystem of EMBL GEMs Microtetraspora malaysiensis NBRC 100735, a genome-scale metabolic model of Microtetraspora malaysiensis NBRC 100735: 20 reactions and 3 genes.
The model file names no subsystems; reactions are grouped by the subsystem or pathway that their identifiers have in BiGG, VMH, KEGG or MetaCyc, so a group may be only a fragment of its pathway.

1. Ketogluconate transport via diffusion  extracellular to periplasm
   2-Dehydro-D-gluconate [extracellular space] <=> 2-Dehydro-D-gluconate [periplasm]

2. 4-hydroxybenzaldehyde transport via diffusion (extracellular to periplasm)
   4-Hydroxybenzaldehyde [extracellular space] <=> 4-Hydroxybenzaldehyde [periplasm]
   Genes: WP_067137168.1

3. Arsenate transporter (extracellular to periplasm)
   Arsenate [extracellular space] <=> Arsenate [periplasm]
   Genes: WP_067137168.1

4. Benzyl alcohol transport via diffusion (extraorganism to periplasm)
   Benzyl alcohol [periplasm] <=> Benzyl alcohol [extracellular space]
   Genes: WP_067137168.1

5. Benzoate transport via diffusion (extracellular to periplasm)
   Benzoate [extracellular space] <=> Benzoate [periplasm]
   Genes: WP_067137168.1

6. Deoxyadenosine transport via diffusion (extracellular to periplasm)
   Deoxyadenosine [extracellular space] <=> Deoxyadenosine [periplasm]

7. Deoxycytidine transport via diffusion (extracellular to periplasm)
   Deoxycytidine [extracellular space] <=> Deoxycytidine [periplasm]

8. Fatty acid (dodecanoate) transport via facilitated irreversible diffusion (extracellular to periplasm)
   Dodecanoate (n-C12:0) [extracellular space] => Dodecanoate (n-C12:0) [periplasm]

9. Guanine transport via diffusion (extracellular to periplasm)
   Guanine [extracellular space] <=> Guanine [periplasm]
   Genes: WP_067137168.1

10. 4-hydroxyphenylacetate transport via diffusion (extracellular to periplasm)
   4-Hydroxyphenylacetate [extracellular space] <=> 4-Hydroxyphenylacetate [periplasm]
   Genes: WP_067130996.1 or WP_067142564.1

11. Inosine transport via diffusion (extracellular to periplasm)
   Inosine [extracellular space] <=> Inosine [periplasm]

12. Octadecanoate transport via facilitated irreversible diffusion (extracellular to periplasm)
   Octadecanoate (n-C18:0) [extracellular space] => Octadecanoate (n-C18:0) [periplasm]

13. Octadecenoate (n-C18:1) transport via facilitated irreversible diffusion (extracellular to periplasm)
   Octadecenoate (n-C18:1) [extracellular space] => Octadecenoate (n-C18:1) [periplasm]

14. Oxalate:Formate antiporter (extracellular to periplasm)
   Oxalate [extracellular space] <=> Oxalate [periplasm]
   Genes: WP_067137168.1

15. Protoheme transport irreversible out via diffusion (periplasm to extracellular)
   Protoheme [periplasm] => Protoheme [extracellular space]

16. P Xylt1
   P-methyltoluene [extracellular space] <=> P-methyltoluene [periplasm]

17. Toluene  outer membrane porin transport
   Toluene [extracellular space] <=> Toluene [periplasm]
   Genes: WP_067137168.1

18. Tetradecanoate transport via facilitated irreversible diffusion (extracellular to periplasm)
   Tetradecanoate (n-C14:0) [extracellular space] => Tetradecanoate (n-C14:0) [periplasm]

19. Uridine transport via diffusion (extracellular to periplasm)
   Uridine [extracellular space] <=> Uridine [periplasm]

20. Vanillate transport via diffusion  extracellular to periplasm
   Vanillate [extracellular space] <=> Vanillate [periplasm]

Subsystem: Transport, Outer Membrane